A KEGG organism pathway
Organism: Geothrix oryzae (Prokaryotes > Bacteria > Acidobacteriota > Geothrix)
Genes are placed on KEGG's reference pathway by orthology. The organism may not use every step.
Only part of this genome's gene assignments is listed here.

Reactions
Acetyl-CoA <=> Acetoacetyl-CoA. 2 Acetyl-CoA <=> CoA + Acetoacetyl-CoA (R00238, EC 2.3.1.9). Catalysed by acetyl-CoA C-acetyltransferase: GETHOR_01610, GETHOR_12350, GETHOR_14780, atoB (GETHOR_24260).
(S)-3-Hydroxy-3-methylglutaryl-CoA => Acetoacetate + Acetyl-CoA. (S)-3-Hydroxy-3-methylglutaryl-CoA <=> Acetyl-CoA + Acetoacetate (R01360, EC 4.1.3.4). Catalysed by hydroxymethylglutaryl-CoA lyase: hmgL (GETHOR_11610).
Acetoacetate <=> Acetoacetyl-CoA. Succinyl-CoA + Acetoacetate <=> Succinate + Acetoacetyl-CoA (R00410, EC 2.8.3.5). Catalysed by 3-oxoacid CoA-transferase subunit A: GETHOR_15220; 3-oxoacid CoA-transferase subunit B: GETHOR_16830.
Succinate <=> Fumarate. Quinone + Succinate <=> Hydroquinone + Fumarate (R02164, EC 1.3.5.1). Catalysed by succinate dehydrogenase flavoprotein subunit: sdhA (GETHOR_13120); succinate dehydrogenase iron-sulfur subunit: GETHOR_13110; succinate dehydrogenase cytochrome b subunit: sdhC (GETHOR_13130).
(R)-Malate <=> Pyruvate. (R)-Malate + NAD+ <=> Pyruvate + CO2 + NADH + H+ (R00215, EC 1.1.1.83). Catalysed by tartrate dehydrogenase/decarboxylase / D-malate dehydrogenase: GETHOR_10580.
Pyruvate => (S)-2-Acetolactate. (S)-2-Acetolactate + CO2 <=> 2 Pyruvate (R00226, EC 2.2.1.6). Catalysed by acetolactate synthase I/II/III large subunit: GETHOR_18380; acetolactate synthase I/III small subunit: ilvH (GETHOR_18370).
Pyruvate => Acetyl-CoA. 2 Reduced ferredoxin + Acetyl-CoA + CO2 + 2 H+ <=> 2 Oxidized ferredoxin + Pyruvate + CoA (R01196, EC 1.2.7.1, 1.2.7.11). Catalysed by 2-oxoglutarate/2-oxoacid ferredoxin oxidoreductase subunit alpha: GETHOR_11050, GETHOR_21150; 2-oxoglutarate/2-oxoacid ferredoxin oxidoreductase subunit beta: GETHOR_11040, GETHOR_21140; pyruvate-ferredoxin/flavodoxin oxidoreductase: nifJ (GETHOR_03170).
Butanoyl-CoA <=> Butanoylphosphate. Butanoyl-CoA + Orthophosphate <=> CoA + Butanoylphosphate (R01174, EC 2.3.1.19). Catalysed by phosphate butyryltransferase: ptb (GETHOR_13740).
Butanoyl-CoA => Crotonoyl-CoA. Butanoyl-CoA + FAD <=> FADH2 + Crotonoyl-CoA (R01175, EC 1.3.8.1). Catalysed by butyryl-CoA dehydrogenase: GETHOR_01230.
Crotonoyl-CoA <=> (S)-3-Hydroxybutanoyl-CoA. (S)-3-Hydroxybutanoyl-CoA <=> Crotonoyl-CoA + H2O (R03026, EC 4.2.1.150). Catalysed by short-chain-enoyl-CoA hydratase: GETHOR_06180, crt_2 (GETHOR_13290).
(S)-3-Hydroxybutanoyl-CoA <=> Acetoacetyl-CoA. (S)-3-Hydroxybutanoyl-CoA + NAD+ <=> Acetoacetyl-CoA + NADH + H+ (R01975, EC 1.1.1.35). Catalysed by 3-hydroxyacyl-CoA dehydrogenase: fadN (GETHOR_19940).
(S)-3-Hydroxybutanoyl-CoA <=> Acetoacetyl-CoA. (S)-3-Hydroxybutanoyl-CoA + NADP+ <=> Acetoacetyl-CoA + NADPH + H+ (R01976, EC 1.1.1.157). Catalysed by 3-hydroxybutyryl-CoA dehydrogenase: hbdA (GETHOR_11760), GETHOR_12500, hbd (GETHOR_13190).

Name of this pathway: Butanoate metabolism - Geothrix oryzae
KEGG pathway gex00650
Class: Metabolism > Carbohydrate metabolism
